Mycolic acid biosynthesis - Treponema pedis
KEGG pathway tped00074
Organism: Treponema pedis (Prokaryotes > Bacteria > Spirochaetota > Treponema)
The steps and any description are KEGG's general ones. This genome's genes are matched to them by orthology.
Class: Metabolism > Lipid metabolism

Mycolic acids are alpha-alkyl, beta-hydroxy long-chain fatty acids, which are essential components of the cell walls of mycobacteria and related bacteria such as Nocardia and Rhodococcus. The structures of mycolic acids are composed of a meromycolic chain and an alpha-branch. Functional groups and carbon chain lengths vary depending on the genus, species and strain levels of bacteria. Corynebacteria also synthesize mycolic acids, called corynomycolic acids, which are shorter and less modified than mycobacterial mycolic acids. In mycobacteria, the biosynthetic pathway starts with de novo synthesis and elongation of fatty acids by FAS I and FAS II, respectively. FAS II products undergo further elongation, desaturation and modification to produce meromycolic acids, while carboxylation of very-long-chain acyl-CoA further elongated by FAS I yields carboxyacyl-CoA (alpha-branch). Mycolic beta-ketoester formed by condensation of the activated meromycolic chain and the carboxylated acyl chain, upon reduction, leads to the mature mycolate, TMM (trehalose monomycolate). Mycolyltransferase (Ag85) then catalyzes the transfer of a mycolate from TMM to the cell wall arabinogalactan and to other TMMs to form mAGP and TDM (trehalose dimycolate), respectively.

Reactions
* Malonyl-CoA + Acyl-carrier protein => Malonyl-[acyl-carrier protein]. Malonyl-CoA + Acyl-carrier protein <=> CoA + Malonyl-[acyl-carrier protein] (R01626, EC 2.3.1.39). Catalysed by [acyl-carrier-protein] S-malonyltransferase: TPE_2031.
* Apo-[acyl-carrier protein] => Acyl-carrier protein. CoA + Apo-[acyl-carrier protein] <=> Adenosine 3',5'-bisphosphate + Acyl-carrier protein (R01625, EC 2.7.8.7). Catalysed by holo-[acyl-carrier protein] synthase: TPE_2197.

Other genes on the map
* acpP (TPE_2349): acyl carrier protein [K02078]
